S-adenosyl-L-methionine salvage I in Paragemmobacter aquarius
Subsystem of Gemmobacter-aquarius (paromita98/RECONSTRUCTION-OF-GENOME-SCALE-METABOLIC-MODEL), a genome-scale metabolic model of Paragemmobacter aquarius. It holds 4 reactions and 1 gene.

- Homocysteine + 5-Methyltetrahydropteroyltri-L-glutamate → L-Methionine + Tetrahydropteroyltri-L-glutamate in the cytosol. 5-Methyltetrahydropteroyltri-L-glutamate:L-homocysteine S-methyltransferase (EC 2.1.1.14), no gene assigned. KEGG R04405; MetaNetX MNXR101555.
- H2O + ATP + L-Methionine → PPi + Phosphate + H+ + S-Adenosyl-L-methionine in the cytosol. ATP:L-methionine S-adenosyltransferase (EC 2.5.1.6, 2.4.2.13), encoded by NZ_CP028918_1_634775_635938. KEGG R00177; MetaNetX MNXR101407.
- 5-Methyltetrahydropteroyltri-L-glutamate + Selenohomocysteine ⇌ Tetrahydropteroyltri-L-glutamate + Selenomethionine in the cytosol. 5-methyltetrahydropteroyltri-L-glutamate:L-selenohomocysteine Se-methyltransferase (EC 2.1.1.13), no gene assigned.
- H2O + ATP + Selenomethionine → PPi + Phosphate + H+ + Se-Adenosylselenomethionine in the cytosol. ATP:L-selenomethione S-adenosyltransferase (EC 2.5.1.6, 2.4.2.13), encoded by NZ_CP028918_1_634775_635938. KEGG R04771; MetaNetX MNXR104321.